RNA processing > RNA surveillance > mRNA deadenylation-dependent decay > mRNA decapping complex > regulatory component DCP1
Brachypodium distachyon, MapMan bin assignment (PLAZA 5.0)

Identifier: 16.4.2.2.1
Parent bin: RNA processing > RNA surveillance > mRNA deadenylation-dependent decay > mRNA decapping complex

Genes assigned to this bin (4):
- LOC100841064 (mRNA-decapping enzyme-like protein)
- LOC100826078 (mRNA-decapping enzyme-like protein)
- LOC100846038 (mRNA-decapping enzyme-like protein)
- LOC100826695 (mRNA-decapping enzyme-like protein)
